MapMan bin: Cell wall organisation > cutin and suberin > cuticular lipid formation > alkane-forming pathway
Species: Carica papaya
Database: MapMan bin assignment (PLAZA 5.0)
Identifier: 21.9.1.7
Parent bin: Cell wall organisation > cutin and suberin > cuticular lipid formation
Child terms with annotated genes: Cell wall organisation > cutin and suberin > cuticular lipid formation > alkane-forming pathway > CER1-CER3 alkane-forming complex (11)

Cell wall organisation > cutin and suberin > cuticular lipid formation > alkane-forming pathway > CER1-CER3 alkane-forming complex (11):
Cpa.g.c35137, Cpa.g.sc1.152, Cpa.g.sc1345.1, Cpa.g.sc21.117, Cpa.g.sc2179.1, Cpa.g.sc3.129, Cpa.g.sc41.48, Cpa.g.sc494.4, Cpa.g.sc73.10, Cpa.g.sc75.22, Cpa.g.sc8.154
